Organism: Brassica rapa
Source: MapMan bin assignment (PLAZA 5.0)

Genes assigned to this bin (1):
- BraA07t31527Z

MapMan bin: RNA biosynthesis > RNA polymerase II-dependent transcription > transcription co-activation > TFIId complex > component TAF2
Identifier: 15.3.4.2.3
Parent bin: RNA biosynthesis > RNA polymerase II-dependent transcription > transcription co-activation > TFIId complex
